Protein glycosylation in Streptomyces malaysiense

Class: Protein modification. Proteins placed by automatic annotation (unreviewed entries).

Other members. Genes: VT52_029140 (A0A1J4PTP6)
